Target: Agpat4
Organism: Mus musculus (translated from human by orthology)
Evidence: text mining, prediction, high-throughput screens or automatic expansion of pathway diagrams; not curated as such by hand
Identifier: Q8K4X7
Protein name: 1-acyl-sn-glycerol-3-phosphate acyltransferase delta

Text-mined or predicted regulation:
- Transcription factors without a cited paper, each regulates transcription of Agpat4: Atf1, Atf7, Creb3, E2f6, Fosl1, Foxj2, Foxk2, Gata1, Gata2, Gm28047, Ikzf1, Junb, Jund, Meis2, Mynn, Nfe2, Pbx2, Pknox1, Pou4f2, Setdb1, Sox6, Stat5a, Tal1, Zeb2, Zfp644, Znf24 [ReMap, DoRothEA confidence D]; Ctcf, Egr1, Esr1, Ets1, Fos, Foxp1, Hnf4a, Mitf, Spi1, Stat1, Znf263 [PAZAR, DoRothEA confidence D]; E2f1, E2f2 [RegNetwork, TRED, DoRothEA confidence D]